EMBL GEMs Allofrancisella guangzhouensis 08HL01032: Arginine and proline metabolism
Organism: Allofrancisella guangzhouensis 08HL01032
6 reactions and 6 genes.
The model file names no subsystems; reactions are grouped by the subsystem or pathway that their identifiers have in BiGG, VMH, KEGG or MetaCyc, so a group may be only a fragment of its pathway.

1. 4-aminobutyrate transaminase, EC 2.6.1.19
   4-Aminobutanoate + 2-Oxoglutarate → L-Glutamate + Succinic semialdehyde  (cytosol)
   Genes: WP_039124476.1

2. Carbamoyl-phosphate synthase (glutamine-hydrolysing), EC 6.3.5.5
   2 ATP + L-Glutamine + H2O + Bicarbonate → 2 ADP + Carbamoyl phosphate + L-Glutamate + 2 H+ + Phosphate  (cytosol)
   Genes: WP_039123349.1 or WP_039123350.1 or (WP_039123349.1 and WP_039123350.1)

3. Ornithine cyclodeaminase, EC 4.3.1.12
   Ornithine → Ammonium + L-Proline  (cytosol)
   Genes: WP_039124966.1

4. Proline dehydrogenase, EC 1.5.99.8
   FAD + L-Proline → 1-Pyrroline-5-carboxylate + FADH2 + H+  (cytosol)
   Genes: WP_039124898.1

5. 1-pyrroline-5-carboxylate dehydrogenase, EC 1.5.1.12
   1-Pyrroline-5-carboxylate + 2 H2O + NAD+ → L-Glutamate + H+ + NADH  (cytosol)
   Genes: WP_039124898.1

6. Pyrroline-5-carboxylate reductase, EC 1.5.1.2
   1-Pyrroline-5-carboxylate + 2 H+ + NADPH → NADP+ + L-Proline  (cytosol)
   Genes: WP_039125888.1